Pathway: Glycerophospholipid metabolism - Podospora anserina
KEGG pathway pan00564
Organism: Podospora anserina (Eukaryotes > Fungi > Ascomycetes > Sordariomycetes)
Genes are placed on KEGG's reference pathway by orthology. The organism may not use every step.
Class: Metabolism > Lipid metabolism

[Phosphatidylcholine (PC) biosynthesis, PE => PC (module M00091, complete in this genome)]
(1) Phosphatidylethanolamine => Phosphatidyl-N-methylethanolamine. S-Adenosyl-L-methionine + Phosphatidylethanolamine <=> S-Adenosyl-L-homocysteine + Phosphatidyl-N-methylethanolamine (R02056, EC 2.1.1.17). Catalysed by phosphatidylethanolamine/phosphatidyl-N-methylethanolamine N-methyltransferase: PODANSg2990; phosphatidylethanolamine N-methyltransferase: PODANSg7273.
(2) Phosphatidyl-N-methylethanolamine => Phosphatidyl-N-dimethylethanolamine. S-Adenosyl-L-methionine + Phosphatidyl-N-methylethanolamine <=> S-Adenosyl-L-homocysteine + Phosphatidyl-N-dimethylethanolamine (R03424, EC 2.1.1.71). Catalysed by phosphatidylethanolamine/phosphatidyl-N-methylethanolamine N-methyltransferase: PODANSg2990.
(3) Phosphatidyl-N-dimethylethanolamine => Phosphatidylcholine. S-Adenosyl-L-methionine + Phosphatidyl-N-dimethylethanolamine <=> S-Adenosyl-L-homocysteine + Phosphatidylcholine (R01320, EC 2.1.1.71). Catalysed by phosphatidylethanolamine/phosphatidyl-N-methylethanolamine N-methyltransferase: PODANSg2990.

[Phosphatidylethanolamine (PE) biosynthesis, ethanolamine => PE (module M00092, complete in this genome)]
(1) Ethanolamine => Ethanolamine phosphate. ATP + Ethanolamine <=> ADP + Ethanolamine phosphate (R01468, EC 2.7.1.82). Catalysed by ethanolamine kinase: PODANSg2100.
(2) Ethanolamine phosphate => CDP-ethanolamine. CTP + Ethanolamine phosphate <=> Diphosphate + CDP-ethanolamine (R02038, EC 2.7.7.14). Catalysed by ethanolamine-phosphate cytidylyltransferase: PODANSg8848.
(3) CDP-ethanolamine => Phosphatidylethanolamine. CDP-ethanolamine + 1,2-Diacyl-sn-glycerol <=> CMP + Phosphatidylethanolamine (R02057, EC 2.7.8.1). Catalysed by ethanolaminephosphotransferase: PODANSg09452, PODANSg4531.

[Phosphatidylethanolamine (PE) biosynthesis, PA => PS => PE (module M00093, complete in this genome)]
(1) Phosphatidate => CDP-diacylglycerol. CTP + Phosphatidate <=> Diphosphate + CDP-diacylglycerol (R01799, EC 2.7.7.41). Catalysed by phosphatidate cytidylyltransferase: PODANSg321.
(2) CDP-diacylglycerol => Phosphatidylserine. CDP-diacylglycerol + L-Serine <=> CMP + Phosphatidylserine (R01800, EC 2.7.8.8). Catalysed by CDP-diacylglycerol---serine O-phosphatidyltransferase: PODANSg9289.
(3) Phosphatidylserine => Phosphatidylethanolamine. Phosphatidylserine <=> Phosphatidylethanolamine + CO2 (R02055, EC 4.1.1.65). Catalysed by phosphatidylserine decarboxylase: PODANSg1809, PODANSg7951, PODANSg9067.

[Phosphatidylcholine (PC) biosynthesis, choline => PC (module M00090, partly present)]
(1) Choline => Choline phosphate. ATP + Choline <=> ADP + Choline phosphate (R01021, EC 2.7.1.32). Catalysed by choline kinase: PODANSg2017.
(2) Choline phosphate => CDP-choline. CTP + Choline phosphate <=> Diphosphate + CDP-choline (R01890, EC 2.7.7.15). Catalysed by choline-phosphate cytidylyltransferase: PODANSg947.
(3) CDP-choline => Phosphatidylcholine. Reaction R01321. No gene is listed for this step.

[Further reactions]
Phosphatidylcholine => Phosphatidate. Phosphatidylcholine + H2O <=> Phosphatidate + Choline (R01310, EC 3.1.4.4). Catalysed by phospholipase D1/2: PODANSg3628, PODANSg956, PODANSg419.
Phosphatidate => 1,2-Diacyl-sn-glycerol. Phosphatidate + H2O <=> 1,2-Diacyl-sn-glycerol + Orthophosphate (R02239, EC 3.1.3.4). Catalysed by phosphatidate phosphatase LPIN: PODANSg5853; diacylglycerol diphosphate phosphatase / phosphatidate phosphatase: PODANSg3361, PODANSg1596.
1,2-Diacyl-sn-glycerol => Diacylglycerylhomoserine. 1,2-Diacyl-sn-glycerol + S-Adenosyl-L-methionine <=> Diacylglycerylhomoserine + 5'-Methylthioadenosine (R09072). Catalysed by betaine lipid synthase: PODANSg09572.
Diacylglycerylhomoserine => Diacylglyceryl-N,N,N-trimethylhomoserine. Diacylglycerylhomoserine + 3 S-Adenosyl-L-methionine <=> Diacylglyceryl-N,N,N-trimethylhomoserine + 3 S-Adenosyl-L-homocysteine (R09073). Catalysed by betaine lipid synthase: PODANSg09572.
1,2-Diacyl-sn-glycerol => Phosphatidate. CTP + 1,2-Diacyl-sn-glycerol <=> CDP + Phosphatidate (R09944, EC 2.7.1.174). Catalysed by diacylglycerol kinase (CTP): PODANSg7049.
Phosphatidylcholine => 1-Acyl-sn-glycero-3-phosphocholine. Phosphatidylcholine + H2O <=> 1-Acyl-sn-glycero-3-phosphocholine + Fatty acid (R01315, EC 3.1.1.4). Catalysed by TAG lipase / steryl ester hydrolase / phospholipase A2 / LPA acyltransferase: PODANSg2357; cytosolic phospholipase A2: PODANSg6300.
1-Acyl-sn-glycero-3-phosphocholine => Phosphatidylcholine. Acyl-CoA + 1-Acyl-sn-glycero-3-phosphocholine <=> CoA + Phosphatidylcholine (R01318, EC 2.3.1.23). Catalysed by lysophospholipid acyltransferase: PODANSg4820.
1-Acyl-sn-glycero-3-phosphocholine => sn-Glycero-3-phosphocholine. 1-Acyl-sn-glycero-3-phosphocholine + H2O <=> sn-Glycero-3-phosphocholine + Fatty acid (R02746, EC 3.1.1.5). Catalysed by lysophospholipid hydrolase: PODANSg7135.
sn-Glycero-3-phosphocholine => sn-Glycerol 3-phosphate + Choline. sn-Glycero-3-phosphocholine + H2O <=> Choline + sn-Glycerol 3-phosphate (R01030, EC 3.1.4.46). Catalysed by glycerophosphoryl diester phosphodiesterase: PODANSg3823; glycerophosphodiester phosphodiesterase: PODANSg1657, PODANSg6590.
sn-Glycerol 3-phosphate <=> Glycerone phosphate. sn-Glycerol 3-phosphate + NAD+ <=> Glycerone phosphate + NADH + H+ (R00842, EC 1.1.1.8). Catalysed by glycerol-3-phosphate dehydrogenase (NAD+): PODANSg09885.
Acylglycerone phosphate => 1-Acyl-sn-glycerol 3-phosphate. 1-Acyl-sn-glycerol 3-phosphate + NADP+ <=> Acylglycerone phosphate + NADPH + H+ (R02756, EC 1.1.1.101). Catalysed by 1-acylglycerone phosphate reductase: PODANSg2654, PODANS72p003.
1-Acyl-sn-glycerol 3-phosphate => Phosphatidate. Phosphatidate + CoA <=> 1-Acyl-sn-glycerol 3-phosphate + Acyl-CoA (R02241, EC 2.3.1.51). Catalysed by lysophosphatidate acyltransferase: PODANSg5471; lysophospholipid acyltransferase: PODANSg4820; TAG lipase / steryl ester hydrolase / phospholipase A2 / LPA acyltransferase: PODANSg2357; 1-acylglycerol-3-phosphate O-acyltransferase: PODANSg8181.
sn-Glycerol 3-phosphate <=> Glycerone phosphate. sn-Glycerol 3-phosphate + FAD <=> Glycerone phosphate + FADH2 (R00848, EC 1.1.5.3). Catalysed by glycerol-3-phosphate dehydrogenase: PODANSg7083.
sn-Glycerol 3-phosphate => 1-Acyl-sn-glycerol 3-phosphate. sn-Glycerol 3-phosphate + Acyl-CoA <=> 1-Acyl-sn-glycerol 3-phosphate + CoA (R00851, EC 2.3.1.15). Catalysed by glycerol-3-phosphate O-acyltransferase / dihydroxyacetone phosphate acyltransferase: PODANSg3091.
2-Acyl-sn-glycero-3-phosphocholine => sn-Glycero-3-phosphocholine. 2-Acyl-sn-glycero-3-phosphocholine + H2O <=> sn-Glycero-3-phosphocholine + Fatty acid (R02747, EC 3.1.1.5). Catalysed by lysophospholipid hydrolase: PODANSg7135.
Phosphatidylethanolamine => Phosphatidate. Phosphatidylethanolamine + H2O <=> Ethanolamine + Phosphatidate (R02051, EC 3.1.4.4). Catalysed by phospholipase D1/2: PODANSg3628, PODANSg956, PODANSg419.
Phosphatidylethanolamine => 1-Acyl-sn-glycero-3-phosphoethanolamine. Phosphatidylethanolamine + H2O <=> 1-Acyl-sn-glycero-3-phosphoethanolamine + Fatty acid (R02053, EC 3.1.1.4). Catalysed by TAG lipase / steryl ester hydrolase / phospholipase A2 / LPA acyltransferase: PODANSg2357; cytosolic phospholipase A2: PODANSg6300.
1-Acyl-sn-glycero-3-phosphoethanolamine => sn-Glycero-3-phosphoethanolamine. 1-Acyl-sn-glycero-3-phosphoethanolamine + H2O <=> Fatty acid + sn-Glycero-3-phosphoethanolamine (R03416, EC 3.1.1.5). Catalysed by lysophospholipid hydrolase: PODANSg7135.
sn-Glycero-3-phosphoethanolamine => Ethanolamine + sn-Glycerol 3-phosphate. sn-Glycero-3-phosphoethanolamine + H2O <=> Ethanolamine + sn-Glycerol 3-phosphate (R01470, EC 3.1.4.46). Catalysed by glycerophosphoryl diester phosphodiesterase: PODANSg3823; glycerophosphodiester phosphodiesterase: PODANSg1657, PODANSg6590.
1-Acyl-sn-glycero-3-phosphoethanolamine => Phosphatidylethanolamine. Phosphatidylethanolamine + CoA <=> 1-Acyl-sn-glycero-3-phosphoethanolamine + Acyl-CoA (R04480, EC 2.3.1.23). Catalysed by lysophospholipid acyltransferase: PODANSg4820.
2-Acyl-sn-glycero-3-phosphoethanolamine => sn-Glycero-3-phosphoethanolamine. 2-Acyl-sn-glycero-3-phosphoethanolamine + H2O <=> Fatty acid + sn-Glycero-3-phosphoethanolamine (R03417, EC 3.1.1.5). Catalysed by lysophospholipid hydrolase: PODANSg7135.
CDP-diacylglycerol => Phosphatidylglycerophosphate. CDP-diacylglycerol + sn-Glycerol 3-phosphate <=> CMP + Phosphatidylglycerophosphate (R01801, EC 2.7.8.5). Catalysed by CDP-diacylglycerol---glycerol-3-phosphate 3-phosphatidyltransferase: PODANSg8541.
Phosphatidylglycerophosphate => Phosphatidylglycerol. Phosphatidylglycerophosphate + H2O <=> Phosphatidylglycerol + Orthophosphate (R02029, EC 3.1.3.27). Catalysed by phosphatidylglycerophosphatase: PODANSg8727.
Phosphatidylglycerol => 1,2-Diacyl-sn-glycerol + 1,2-Diacyl-sn-glycerol. Phosphatidylglycerol + H2O <=> 1,2-Diacyl-sn-glycerol + sn-Glycerol 3-phosphate (R02027, EC 3.1.4.-). Catalysed by phosphatidylglycerol phospholipase C: PODANSg8003.
CDP-diacylglycerol + Phosphatidylglycerol => Cardiolipin. Phosphatidylglycerol + CDP-diacylglycerol <=> Cardiolipin + CMP (R02030, EC 2.7.8.41). Catalysed by cardiolipin synthase (CMP-forming): PODANSg5305.
Cardiolipin => Monolysocardiolipin. Cardiolipin + H2O <=> Monolysocardiolipin + Fatty acid (R09038, EC 3.1.1.-). Catalysed by cardiolipin-specific phospholipase: PODANSg3679.
Monolysocardiolipin => Cardiolipin. Acyl-CoA + Monolysocardiolipin <=> CoA + Cardiolipin (R09037, EC 2.3.1.-). Catalysed by monolysocardiolipin acyltransferase: PODANSg5101.
CDP-diacylglycerol => 1-Phosphatidyl-D-myo-inositol. CDP-diacylglycerol + myo-Inositol <=> CMP + 1-Phosphatidyl-D-myo-inositol (R01802, EC 2.7.8.11). Catalysed by CDP-diacylglycerol--inositol 3-phosphatidyltransferase: PODANSg6956.
1-Acylglycerophosphoinositol => 1-Phosphatidyl-D-myo-inositol. Acyl-CoA + 1-Acylglycerophosphoinositol <=> CoA + 1-Phosphatidyl-D-myo-inositol (R09034, EC 2.3.1.-). Catalysed by lysophospholipid acyltransferase: PODANSg4820.
1-Acyl-sn-glycero-3-phosphoserine => Phosphatidylserine. Acyl-CoA + 1-Acyl-sn-glycero-3-phosphoserine <=> CoA + Phosphatidylserine (R09035, EC 2.3.1.-). Catalysed by lysophospholipid acyltransferase: PODANSg4820.
1-Acyl-sn-glycero-3-phosphoglycerol => Phosphatidylglycerol. Acyl-CoA + 1-Acyl-sn-glycero-3-phosphoglycerol <=> CoA + Phosphatidylglycerol (R09036, EC 2.3.1.-). Catalysed by lysophospholipid acyltransferase: PODANSg4820.

[Other genes on the map]
PODANSg5850: hypothetical protein [K13333; EC 3.1.1.5]

[Modules complete in this genome]
Phosphatidylcholine (PC) biosynthesis, PE => PC (M00091)
Phosphatidylethanolamine (PE) biosynthesis, ethanolamine => PE (M00092)
Phosphatidylethanolamine (PE) biosynthesis, PA => PS => PE (M00093)
